Pathway: Fatty acid biosynthesis - Carica papaya (papaya)
KEGG pathway cpap00061
Organism: Carica papaya (papaya) (Eukaryotes > Plants > Eudicots > Papaya family)
The steps and any description are KEGG's general ones. This genome's genes are matched to them by orthology.
Class: Metabolism > Lipid metabolism

Fatty acid biosynthesis, elongation (module M00083, complete in this genome)
1. Acetyl-[acyl-carrier protein] + Malonyl-[acyl-carrier protein] => Acetoacetyl-[acp]. Acetyl-[acyl-carrier protein] + Malonyl-[acyl-carrier protein] <=> Acetoacetyl-[acp] + CO2 + Acyl-carrier protein (R04355, EC 2.3.1.179). Catalysed by 3-oxoacyl-[acyl-carrier-protein] synthase II: KASI (110807584), 110808857, 110812371, FAB1 (110826202).
2. Acetoacetyl-[acp] <=> (3R)-3-Hydroxybutanoyl-[acyl-carrier protein]. (3R)-3-Hydroxybutanoyl-[acyl-carrier protein] + NADP+ <=> Acetoacetyl-[acp] + NADPH + H+ (R04533, EC 1.1.1.100). Catalysed by 3-oxoacyl-[acyl-carrier protein] reductase: 110807919, 110814912.
3. (3R)-3-Hydroxybutanoyl-[acyl-carrier protein] <=> But-2-enoyl-[acyl-carrier protein]. (3R)-3-Hydroxybutanoyl-[acyl-carrier protein] <=> But-2-enoyl-[acyl-carrier protein] + H2O (R04428, EC 4.2.1.59). Catalysed by 3-hydroxyacyl-[acyl-carrier-protein] dehydratase: 110819044.
4. But-2-enoyl-[acyl-carrier protein] <=> Butyryl-[acp]. Butyryl-[acp] + NAD+ <=> But-2-enoyl-[acyl-carrier protein] + NADH + H+ (R04429, EC 1.3.1.9). Catalysed by enoyl-[acyl-carrier protein] reductase I: MOD1 (110807389). Alternatively: Butyryl-[acp] + NADP+ <=> But-2-enoyl-[acyl-carrier protein] + NADPH + H+ (R04430, EC 1.3.1.10, 1.3.1.-). Catalysed by enoyl-[acyl-carrier protein] reductase I: MOD1; mitochondrial enoyl-[acyl-carrier protein] reductase / trans-2-enoyl-CoA reductase: 110808558.
5. Butyryl-[acp] + Malonyl-[acyl-carrier protein] => 3-Oxohexanoyl-[acp]. Butyryl-[acp] + Malonyl-[acyl-carrier protein] <=> 3-Oxohexanoyl-[acp] + CO2 + Acyl-carrier protein (R04952, EC 2.3.1.179). Catalysed by 3-oxoacyl-[acyl-carrier-protein] synthase II: KASI, 110808857, 110812371, FAB1.
6. 3-Oxohexanoyl-[acp] <=> (3R)-3-Hydroxyhexanoyl-[acyl-carrier protein]. (3R)-3-Hydroxyhexanoyl-[acyl-carrier protein] + NADP+ <=> 3-Oxohexanoyl-[acp] + NADPH + H+ (R04953, EC 1.1.1.100). Catalysed by 3-oxoacyl-[acyl-carrier protein] reductase: 110807919, 110814912.
7. (3R)-3-Hydroxyhexanoyl-[acyl-carrier protein] <=> trans-Hex-2-enoyl-[acp]. (3R)-3-Hydroxyhexanoyl-[acyl-carrier protein] <=> trans-Hex-2-enoyl-[acp] + H2O (R04954, EC 4.2.1.59). Catalysed by 3-hydroxyacyl-[acyl-carrier-protein] dehydratase: 110819044.
8. trans-Hex-2-enoyl-[acp] <=> Hexanoyl-[acp]. Hexanoyl-[acp] + NAD+ <=> trans-Hex-2-enoyl-[acp] + NADH + H+ (R04955, EC 1.3.1.9). Catalysed by enoyl-[acyl-carrier protein] reductase I: MOD1. Alternatively: Hexanoyl-[acp] + NADP+ <=> trans-Hex-2-enoyl-[acp] + NADPH + H+ (R04956, EC 1.3.1.10, 1.3.1.-). Catalysed by enoyl-[acyl-carrier protein] reductase I: MOD1; mitochondrial enoyl-[acyl-carrier protein] reductase / trans-2-enoyl-CoA reductase: 110808558.
9. Hexanoyl-[acp] + Malonyl-[acyl-carrier protein] => 3-Oxooctanoyl-[acp]. Hexanoyl-[acp] + Malonyl-[acyl-carrier protein] <=> 3-Oxooctanoyl-[acp] + CO2 + Acyl-carrier protein (R04957, EC 2.3.1.179). Catalysed by 3-oxoacyl-[acyl-carrier-protein] synthase II: KASI, 110808857, 110812371, FAB1.
10. 3-Oxooctanoyl-[acp] <=> (3R)-3-Hydroxyoctanoyl-[acyl-carrier protein]. (3R)-3-Hydroxyoctanoyl-[acyl-carrier protein] + NADP+ <=> 3-Oxooctanoyl-[acp] + NADPH + H+ (R04536, EC 1.1.1.100). Catalysed by 3-oxoacyl-[acyl-carrier protein] reductase: 110807919, 110814912.
11. (3R)-3-Hydroxyoctanoyl-[acyl-carrier protein] <=> trans-Oct-2-enoyl-[acp]. (3R)-3-Hydroxyoctanoyl-[acyl-carrier protein] <=> trans-Oct-2-enoyl-[acp] + H2O (R04537, EC 4.2.1.59). Catalysed by 3-hydroxyacyl-[acyl-carrier-protein] dehydratase: 110819044.
12. trans-Oct-2-enoyl-[acp] <=> Octanoyl-[acp]. Octanoyl-[acp] + NAD+ <=> trans-Oct-2-enoyl-[acp] + NADH + H+ (R04958, EC 1.3.1.9). Catalysed by enoyl-[acyl-carrier protein] reductase I: MOD1. Alternatively: Octanoyl-[acp] + NADP+ <=> trans-Oct-2-enoyl-[acp] + NADPH + H+ (R04959, EC 1.3.1.10, 1.3.1.-). Catalysed by enoyl-[acyl-carrier protein] reductase I: MOD1; mitochondrial enoyl-[acyl-carrier protein] reductase / trans-2-enoyl-CoA reductase: 110808558.
13. Octanoyl-[acp] + Malonyl-[acyl-carrier protein] => 3-Oxodecanoyl-[acp]. Octanoyl-[acp] + Malonyl-[acyl-carrier protein] <=> 3-Oxodecanoyl-[acp] + CO2 + Acyl-carrier protein (R04960, EC 2.3.1.179). Catalysed by 3-oxoacyl-[acyl-carrier-protein] synthase II: KASI, 110808857, 110812371, FAB1.
14. 3-Oxodecanoyl-[acp] <=> (3R)-3-Hydroxydecanoyl-[acyl-carrier protein]. (3R)-3-Hydroxydecanoyl-[acyl-carrier protein] + NADP+ <=> 3-Oxodecanoyl-[acp] + NADPH (R04534, EC 1.1.1.100). Catalysed by 3-oxoacyl-[acyl-carrier protein] reductase: 110807919, 110814912.
15. (3R)-3-Hydroxydecanoyl-[acyl-carrier protein] <=> trans-Dec-2-enoyl-[acp]. (3R)-3-Hydroxydecanoyl-[acyl-carrier protein] <=> trans-Dec-2-enoyl-[acp] + H2O (R04535, EC 4.2.1.59). Catalysed by 3-hydroxyacyl-[acyl-carrier-protein] dehydratase: 110819044.
16. trans-Dec-2-enoyl-[acp] <=> Decanoyl-[acp]. Decanoyl-[acp] + NAD+ <=> trans-Dec-2-enoyl-[acp] + NADH + H+ (R04961, EC 1.3.1.9). Catalysed by enoyl-[acyl-carrier protein] reductase I: MOD1. Alternatively: Decanoyl-[acp] + NADP+ <=> trans-Dec-2-enoyl-[acp] + NADPH + H+ (R04962, EC 1.3.1.10, 1.3.1.-). Catalysed by enoyl-[acyl-carrier protein] reductase I: MOD1; mitochondrial enoyl-[acyl-carrier protein] reductase / trans-2-enoyl-CoA reductase: 110808558.
17. Decanoyl-[acp] + Malonyl-[acyl-carrier protein] => 3-Oxododecanoyl-[acp]. Decanoyl-[acp] + Malonyl-[acyl-carrier protein] <=> 3-Oxododecanoyl-[acp] + CO2 + Acyl-carrier protein (R04963, EC 2.3.1.179). Catalysed by 3-oxoacyl-[acyl-carrier-protein] synthase II: KASI, 110808857, 110812371, FAB1.
18. 3-Oxododecanoyl-[acp] <=> (3R)-3-Hydroxydodecanoyl-[acyl-carrier protein]. (3R)-3-Hydroxydodecanoyl-[acyl-carrier protein] + NADP+ <=> 3-Oxododecanoyl-[acp] + NADPH + H+ (R04964, EC 1.1.1.100). Catalysed by 3-oxoacyl-[acyl-carrier protein] reductase: 110807919, 110814912.
19. (3R)-3-Hydroxydodecanoyl-[acyl-carrier protein] <=> trans-Dodec-2-enoyl-[acp]. (3R)-3-Hydroxydodecanoyl-[acyl-carrier protein] <=> trans-Dodec-2-enoyl-[acp] + H2O (R04965, EC 4.2.1.59). Catalysed by 3-hydroxyacyl-[acyl-carrier-protein] dehydratase: 110819044.
20. trans-Dodec-2-enoyl-[acp] <=> Dodecanoyl-[acyl-carrier protein]. Dodecanoyl-[acyl-carrier protein] + NAD+ <=> trans-Dodec-2-enoyl-[acp] + NADH + H+ (R04724, EC 1.3.1.9). Catalysed by enoyl-[acyl-carrier protein] reductase I: MOD1. Alternatively: Dodecanoyl-[acyl-carrier protein] + NADP+ <=> trans-Dodec-2-enoyl-[acp] + NADPH + H+ (R04725, EC 1.3.1.10, 1.3.1.-). Catalysed by enoyl-[acyl-carrier protein] reductase I: MOD1; mitochondrial enoyl-[acyl-carrier protein] reductase / trans-2-enoyl-CoA reductase: 110808558.
21. Dodecanoyl-[acyl-carrier protein] + Malonyl-[acyl-carrier protein] => 3-Oxotetradecanoyl-[acp]. Dodecanoyl-[acyl-carrier protein] + Malonyl-[acyl-carrier protein] <=> 3-Oxotetradecanoyl-[acp] + CO2 + Acyl-carrier protein (R04726, EC 2.3.1.179). Catalysed by 3-oxoacyl-[acyl-carrier-protein] synthase II: KASI, 110808857, 110812371, FAB1.
22. 3-Oxotetradecanoyl-[acp] <=> (3R)-3-Hydroxytetradecanoyl-[acyl-carrier protein]. (3R)-3-Hydroxytetradecanoyl-[acyl-carrier protein] + NADP+ <=> 3-Oxotetradecanoyl-[acp] + NADPH + H+ (R04566, EC 1.1.1.100). Catalysed by 3-oxoacyl-[acyl-carrier protein] reductase: 110807919, 110814912.
23. (3R)-3-Hydroxytetradecanoyl-[acyl-carrier protein] <=> trans-Tetradec-2-enoyl-[acp]. (3R)-3-Hydroxytetradecanoyl-[acyl-carrier protein] <=> trans-Tetradec-2-enoyl-[acp] + H2O (R04568, EC 4.2.1.59). Catalysed by 3-hydroxyacyl-[acyl-carrier-protein] dehydratase: 110819044.
24. trans-Tetradec-2-enoyl-[acp] <=> Tetradecanoyl-[acp]. Tetradecanoyl-[acp] + NAD+ <=> trans-Tetradec-2-enoyl-[acp] + NADH + H+ (R04966, EC 1.3.1.9). Catalysed by enoyl-[acyl-carrier protein] reductase I: MOD1. Alternatively: Tetradecanoyl-[acp] + NADP+ <=> trans-Tetradec-2-enoyl-[acp] + NADPH + H+ (R04967, EC 1.3.1.10, 1.3.1.-). Catalysed by enoyl-[acyl-carrier protein] reductase I: MOD1; mitochondrial enoyl-[acyl-carrier protein] reductase / trans-2-enoyl-CoA reductase: 110808558.
25. Tetradecanoyl-[acp] + Malonyl-[acyl-carrier protein] => 3-Oxohexadecanoyl-[acp]. Tetradecanoyl-[acp] + Malonyl-[acyl-carrier protein] <=> 3-Oxohexadecanoyl-[acp] + CO2 + Acyl-carrier protein (R04968, EC 2.3.1.179). Catalysed by 3-oxoacyl-[acyl-carrier-protein] synthase II: KASI, 110808857, 110812371, FAB1.
26. 3-Oxohexadecanoyl-[acp] <=> (3R)-3-Hydroxypalmitoyl-[acyl-carrier protein]. (3R)-3-Hydroxypalmitoyl-[acyl-carrier protein] + NADP+ <=> 3-Oxohexadecanoyl-[acp] + NADPH + H+ (R04543, EC 1.1.1.100). Catalysed by 3-oxoacyl-[acyl-carrier protein] reductase: 110807919, 110814912.
27. (3R)-3-Hydroxypalmitoyl-[acyl-carrier protein] <=> trans-Hexadec-2-enoyl-[acp]. (3R)-3-Hydroxypalmitoyl-[acyl-carrier protein] <=> trans-Hexadec-2-enoyl-[acp] + H2O (R04544, EC 4.2.1.59). Catalysed by 3-hydroxyacyl-[acyl-carrier-protein] dehydratase: 110819044.
28. trans-Hexadec-2-enoyl-[acp] <=> Hexadecanoyl-[acp]. Hexadecanoyl-[acp] + NAD+ <=> trans-Hexadec-2-enoyl-[acp] + NADH + H+ (R04969, EC 1.3.1.9). Catalysed by enoyl-[acyl-carrier protein] reductase I: MOD1. Alternatively: Hexadecanoyl-[acp] + NADP+ <=> trans-Hexadec-2-enoyl-[acp] + NADPH + H+ (R04970, EC 1.3.1.10, 1.3.1.-). Catalysed by enoyl-[acyl-carrier protein] reductase I: MOD1; mitochondrial enoyl-[acyl-carrier protein] reductase / trans-2-enoyl-CoA reductase: 110808558.

Fatty acid biosynthesis, initiation (module M00082, complete in this genome)
1. Acetyl-CoA <=> Malonyl-CoA. ATP + Acetyl-CoA + HCO3- <=> ADP + Orthophosphate + Malonyl-CoA (R00742, EC 6.4.1.2). Catalysed by acetyl-CoA carboxylase, biotin carboxylase subunit: CAC2 (110809829); acetyl-CoA carboxylase carboxyl transferase subunit alpha: CAC3 (110814239), 110819518; acetyl-CoA carboxylase carboxyl transferase subunit beta: accD (5878364); acetyl-CoA carboxylase biotin carboxyl carrier protein: CAC1 (110809409), BCCP2 (110820150); acetyl-CoA carboxylase / biotin carboxylase 1: 110813259.
2. Malonyl-CoA => Malonyl-[acyl-carrier protein]. Malonyl-CoA + Acyl-carrier protein <=> CoA + Malonyl-[acyl-carrier protein] (R01626, EC 2.3.1.39). Catalysed by [acyl-carrier-protein] S-malonyltransferase: EMB3147 (110823654).
3. From the substrate of step 1: Acetyl-CoA => Acetyl-[acyl-carrier protein]. Reaction R01624. No gene is listed for this step.
4. Acetyl-[acyl-carrier protein] + Malonyl-[acyl-carrier protein] => Acetoacetyl-[acp]. Reaction R04355 (KASI, 110808857, 110812371, FAB1), as in step 1 of module M00083.
Alternative to steps 3-4: Acetyl-CoA + Malonyl-[acyl-carrier protein] => Acetoacetyl-[acp]. Acetyl-CoA + Malonyl-[acyl-carrier protein] <=> Acetoacetyl-[acp] + CoA + CO2 (R10707, EC 2.3.1.180). Catalysed by 3-oxoacyl-[acyl-carrier-protein] synthase III: 110817607.

Further reactions
Hexadecanoic acid => Palmitoyl-CoA. ATP + Hexadecanoic acid + CoA <=> AMP + Palmitoyl-CoA + Diphosphate (R01280, EC 6.2.1.3). Catalysed by long-chain-fatty-acid---CoA ligase: AAE15 (110807931), LACS8 (110808723), LACS4 (110812363), LACS9 (110813520), LACS2 (110813779), LACS7 (110815477), 110819544, 110821705.
Acyl-[acyl-carrier protein] + Malonyl-[acyl-carrier protein] => 3-Oxoacyl-[acyl-carrier protein]. Acyl-[acyl-carrier protein] + Malonyl-[acyl-carrier protein] <=> 3-Oxoacyl-[acyl-carrier protein] + CO2 + Acyl-carrier protein (R02768, EC 2.3.1.179). Catalysed by 3-oxoacyl-[acyl-carrier-protein] synthase II: KASI, 110808857, 110812371, FAB1.
3-Oxoacyl-[acyl-carrier protein] <=> (3R)-3-Hydroxyacyl-[acyl-carrier protein]. (3R)-3-Hydroxyacyl-[acyl-carrier protein] + NADP+ <=> 3-Oxoacyl-[acyl-carrier protein] + NADPH + H+ (R02767, EC 1.1.1.100). Catalysed by 3-oxoacyl-[acyl-carrier protein] reductase: 110807919, 110814912.
(3R)-3-Hydroxyacyl-[acyl-carrier protein] <=> trans-2,3-Dehydroacyl-[acyl-carrier protein]. (3R)-3-Hydroxyacyl-[acyl-carrier protein] <=> trans-2,3-Dehydroacyl-[acyl-carrier protein] + H2O (R10208, EC 4.2.1.59). Catalysed by 3-hydroxyacyl-[acyl-carrier-protein] dehydratase: 110819044.
trans-2,3-Dehydroacyl-[acyl-carrier protein] <=> Acyl-[acyl-carrier protein]. Acyl-[acyl-carrier protein] + NAD+ <=> trans-2,3-Dehydroacyl-[acyl-carrier protein] + NADH + H+ (R01403, EC 1.3.1.9). Catalysed by enoyl-[acyl-carrier protein] reductase I: MOD1.
trans-2,3-Dehydroacyl-[acyl-carrier protein] <=> Acyl-[acyl-carrier protein]. Acyl-[acyl-carrier protein] + NADP+ <=> trans-2,3-Dehydroacyl-[acyl-carrier protein] + NADPH + H+ (R01404, EC 1.3.1.10, 1.3.1.-). Catalysed by enoyl-[acyl-carrier protein] reductase I: MOD1; mitochondrial enoyl-[acyl-carrier protein] reductase / trans-2-enoyl-CoA reductase: 110808558.
Hexadecanoyl-[acp] + Malonyl-[acyl-carrier protein] => 3-Oxostearoyl-[acp]. Hexadecanoyl-[acp] + Malonyl-[acyl-carrier protein] <=> 3-Oxostearoyl-[acp] + Acyl-carrier protein + CO2 (R07762, EC 2.3.1.179). Catalysed by 3-oxoacyl-[acyl-carrier-protein] synthase II: KASI, 110808857, 110812371, FAB1.
3-Oxostearoyl-[acp] <=> (3R)-3-Hydroxyoctadecanoyl-[acyl-carrier protein]. 3-Oxostearoyl-[acp] + NADPH + H+ <=> (3R)-3-Hydroxyoctadecanoyl-[acyl-carrier protein] + NADP+ (R07763, EC 1.1.1.100). Catalysed by 3-oxoacyl-[acyl-carrier protein] reductase: 110807919, 110814912.
(3R)-3-Hydroxyoctadecanoyl-[acyl-carrier protein] <=> (2E)-Octadecenoyl-[acp]. (3R)-3-Hydroxyoctadecanoyl-[acyl-carrier protein] <=> (2E)-Octadecenoyl-[acp] + H2O (R07764, EC 2.3.1.-, 4.2.1.-). Catalysed by 3-hydroxyacyl-[acyl-carrier-protein] dehydratase: 110819044.
(2E)-Octadecenoyl-[acp] <=> Octadecanoyl-[acyl-carrier protein]. (2E)-Octadecenoyl-[acp] + NADH + H+ <=> Octadecanoyl-[acyl-carrier protein] + NAD+ (R07765, EC 1.3.1.9). Catalysed by enoyl-[acyl-carrier protein] reductase I: MOD1.
Octadecanoyl-[acyl-carrier protein] => Oleoyl-[acyl-carrier protein]. Octadecanoyl-[acyl-carrier protein] + 2 Reduced ferredoxin + Oxygen + 2 H+ <=> Oleoyl-[acyl-carrier protein] + 2 Oxidized ferredoxin + 2 H2O (R03370, EC 1.14.19.2). Catalysed by acyl-[acyl-carrier protein] desaturase: FTM1 (110815234), SSI2 (110821335).
Oleoyl-[acyl-carrier protein] => (9Z)-Octadecenoic acid. Oleoyl-[acyl-carrier protein] + H2O <=> Acyl-carrier protein + (9Z)-Octadecenoic acid (R02814, EC 3.1.2.14). Catalysed by fatty acyl-ACP thioesterase A: 110823410.
Octadecanoyl-[acyl-carrier protein] => Octadecanoic acid. Octadecanoyl-[acyl-carrier protein] + H2O <=> Acyl-carrier protein + Octadecanoic acid (R08163, EC 3.1.2.14). Catalysed by fatty acyl-ACP thioesterase A: 110823410.
Octanoyl-[acp] => Octanoic acid. Octanoyl-[acp] + H2O <=> Acyl-carrier protein + Octanoic acid (R08157, EC 3.1.2.21). Catalysed by fatty acyl-ACP thioesterase B: 110823017.
Decanoyl-[acp] => Decanoic acid. Decanoyl-[acp] + H2O <=> Acyl-carrier protein + Decanoic acid (R08158, EC 3.1.2.21). Catalysed by fatty acyl-ACP thioesterase B: 110823017.
Dodecanoyl-[acyl-carrier protein] => Dodecanoic acid. Dodecanoyl-[acyl-carrier protein] + H2O <=> Acyl-carrier protein + Dodecanoic acid (R04014, EC 3.1.2.14, 3.1.2.21). Catalysed by fatty acyl-ACP thioesterase B: 110823017.
Tetradecanoyl-[acp] => Tetradecanoic acid. Tetradecanoyl-[acp] + H2O <=> Acyl-carrier protein + Tetradecanoic acid (R08159, EC 3.1.2.14). Catalysed by fatty acyl-ACP thioesterase B: 110823017.
Hexadecanoyl-[acp] => Hexadecanoic acid. Hexadecanoyl-[acp] + H2O <=> Acyl-carrier protein + Hexadecanoic acid (R01706, EC 3.1.2.14). Catalysed by fatty acyl-ACP thioesterase B: 110823017.
Hexadecanoyl-[acp] => Hexadecenoyl-[acyl-carrier protein]. Hexadecanoyl-[acp] + 2 Reduced ferredoxin + Oxygen + 2 H+ <=> Hexadecenoyl-[acyl-carrier protein] + 2 Oxidized ferredoxin + 2 H2O (R08161, EC 1.14.19.2). Catalysed by acyl-[acyl-carrier protein] desaturase: FTM1, SSI2.
Hexadecenoyl-[acyl-carrier protein] => (9Z)-Hexadecenoic acid. Hexadecenoyl-[acyl-carrier protein] + H2O <=> Acyl-carrier protein + (9Z)-Hexadecenoic acid (R08162, EC 3.1.2.14). Catalysed by fatty acyl-ACP thioesterase A: 110823410.
Long-chain fatty acid => Long-chain acyl-CoA. ATP + Long-chain fatty acid + CoA <=> AMP + Diphosphate + Long-chain acyl-CoA (R00390, EC 6.2.1.3). Catalysed by long-chain-fatty-acid---CoA ligase: AAE15, LACS8, LACS4, LACS9, LACS2, LACS7, 110819544, 110821705.
Malonate => Malonyl-CoA. ATP + Malonate + CoA <=> AMP + Diphosphate + Malonyl-CoA (R12300, EC 6.2.1.76, 6.2.1.-). Catalysed by malonyl-CoA/methylmalonyl-CoA synthetase: 110824700, AAE13 (110825920).
Long-chain acyl-[acyl-carrier protein] => Long-chain fatty acid. Long-chain acyl-[acyl-carrier protein] + H2O <=> Acyl-carrier protein + Long-chain fatty acid (R12329, EC 3.1.2.14, 3.1.2.21). Catalysed by fatty acyl-ACP thioesterase B: 110823017; fatty acyl-ACP thioesterase A: 110823410.

Other genes on the map
MTACP-1 (110814698): acyl carrier protein 1, mitochondrial isoform X1 [K03955]
MTACP3 (110817974): acyl carrier protein 3, mitochondrial [K03955]
MTACP2 (110824666): acyl carrier protein 2, mitochondrial-like [K03955]

Modules complete in this genome
beta-Oxidation, acyl-CoA synthesis (M00086)
Fatty acid biosynthesis, initiation (M00082)
Fatty acid biosynthesis, elongation (M00083)
